Gut microbiome atlas model msp_0794: Lysine biosynthesis
Organism: Slackia isoflavoniconvertens (metagenomic species pangenome msp_0794)
13 reactions.
The model file names no subsystems; reactions are grouped by the subsystem or pathway that their identifiers have in BiGG, VMH, KEGG or MetaCyc, so a group may be only a fragment of its pathway.

1. L-2-Aminoadipate:2-oxoglutarate aminotransferase, EC 2.6.1.39
   2-Oxoglutarate + L-2-Aminoadipate ⇌ L-Glutamate + 2-Oxoadipate  (cytosol)

2. Acetyl-L,L-diaminopimelate aminotransferase, EC 2.6.1.-
   2-Oxoglutarate + N-acetyl-LL-2,6-diaminopimelate ⇌ L-Glutamate + L-2-Acetamido-6-oxopimelate  (cytosol)

3. N-Succinyl-L-2,6-diaminoheptanedioate:2-ocoglytarate, EC 2.6.1.17
   2-Oxoglutarate + N-Succinyl-L-2,6-diaminopimelate ⇌ L-Glutamate + N-Succinyl-L-2-amino-6-oxopimelate  (cytosol)

4. Succinyl-CoA:2,3,4,5-tetrahydropyridine-2,6-dicarboxylate, EC 2.3.1.117
   CoA + N-Succinyl-L-2-amino-6-oxopimelate → H2O + Succinyl-CoA + tetrahydrodipicolinate  (cytosol)

5. 2,3,4,5-Tetrahydrodipicolinate:NAD+ oxidoreductase, EC 1.3.1.26
   NAD + tetrahydrodipicolinate ⇌ NADH + H+ + Dihydrodipicolinate  (cytosol)

6. 2,3,4,5-Tetrahydrodipicolinate:NADP+ oxidoreductase, EC 1.3.1.26
   NADP + tetrahydrodipicolinate ⇌ NADPH + H+ + Dihydrodipicolinate  (cytosol)

7. Acetyl-CoA:L-2,3,4,5-tetrahydrodipicolinate N2-acetyltransferase, EC 2.3.1.89
   H2O + Acetyl-CoA + tetrahydrodipicolinate ⇌ CoA + L-2-Acetamido-6-oxopimelate  (cytosol)

8. N6-Acetyl-LL-2,6-diaminoheptanedioate amidohydrolase, EC 3.5.1.47
   H2O + N-acetyl-LL-2,6-diaminopimelate → Acetate + LL-2,6-Diaminopimelate  (cytosol)

9. N-Succinyl-LL-2,6-diaminoheptanedioate amidohydrolase, EC 3.5.1.18
   H2O + N-Succinyl-L-2,6-diaminopimelate ⇌ Succinate + LL-2,6-Diaminopimelate  (cytosol)

10. LL-2,6-Diaminoheptanedioate 2-epimerase, EC 5.1.1.7
   LL-2,6-Diaminopimelate ⇌ meso-2,6-Diaminopimelate  (cytosol)

11. meso-2,6-Diaminoheptanedioate carboxy-lyase, EC 4.1.1.20
   H+ + meso-2,6-Diaminopimelate → CO2 + L-Lysine  (cytosol)

12. UDP-N-acetylmuramoyl-L-alanyl-D-glutamate:meso-2,6-, EC 6.3.2.13
   ATP + meso-2,6-Diaminopimelate + UDP-N-acetylmuramoyl-L-alanyl-D-glutamate → ADP + Phosphate + H+ + UDP-N-acetylmuramoyl-L-alanyl-D-gamma-glutamyl-meso-2-6-diaminopimelate  (cytosol)

13. UDP-N-acetylmuramoyl-L-alanyl-D-glutamyl-meso-2,6-, EC 6.3.2.10, 6.3.2.15
   ATP + Ala-Ala + UDP-N-acetylmuramoyl-L-alanyl-D-gamma-glutamyl-meso-2-6-diaminopimelate → ADP + Phosphate + H+ + UDP-N-acetylmuramoyl-L-alanyl-D-glutamyl-6-carboxy-L-lysyl-D-alanyl- D-alanine  (cytosol)